LPS core biosynthesis in Desulfotignum phosphitoxidans DSM 13687

Class: Bacterial outer membrane biogenesis. Proteins placed by automatic annotation (unreviewed entries).

Member: lipid IVA 3-deoxy-D-manno-octulosonic acid transferase (EC 2.4.99.12). Genes: waaA (Dpo_4c01740, S0FX40), waaA (Dpo_3c00060, S0G331)
  lipid IVA (E. coli) + CMP-3-deoxy-beta-D-manno-octulosonate = alpha-Kdo-(2->6)-lipid IVA (E. coli) + CMP + H(+) [RHEA:28066]
